A KEGG organism pathway
Organism: Providencia vermicola (Prokaryotes > Bacteria > Enterobacteria > Providencia)
Genes are placed on KEGG's reference pathway by orthology. The organism may not use every step.

[Reactions]
L-Aspartate => 4-Phospho-L-aspartate. ATP + L-Aspartate <=> ADP + 4-Phospho-L-aspartate (R00480, EC 2.7.2.4). Catalysed by aspartate kinase: lysC (G3341_01930); bifunctional aspartokinase / homoserine dehydrogenase 1: thrA (G3341_03100); bifunctional aspartokinase / homoserine dehydrogenase 2: G3341_18865.
Sulfate => Adenylyl sulfate. ATP + Sulfate <=> Diphosphate + Adenylyl sulfate (R00529, EC 2.7.7.4). Catalysed by sulfate adenylyltransferase subunit 1: cysN (G3341_04605); sulfate adenylyltransferase subunit 2: cysD (G3341_04600).
Pyruvate + L-Aspartate 4-semialdehyde => (2S,4S)-4-Hydroxy-2,3,4,5-tetrahydrodipicolinate. L-Aspartate 4-semialdehyde + Pyruvate <=> (2S,4S)-4-Hydroxy-2,3,4,5-tetrahydrodipicolinate + H2O (R10147, EC 4.3.3.7). Catalysed by 4-hydroxy-tetrahydrodipicolinate synthase: dapA (G3341_09375), dapA (G3341_11180).
(2S,4S)-4-Hydroxy-2,3,4,5-tetrahydrodipicolinate => 2,3,4,5-Tetrahydrodipicolinate. 2,3,4,5-Tetrahydrodipicolinate + NAD+ + H2O <=> (2S,4S)-4-Hydroxy-2,3,4,5-tetrahydrodipicolinate + NADH + H+ (R04198, EC 1.17.1.8). Catalysed by 4-hydroxy-tetrahydrodipicolinate reductase: dapB (G3341_03215).
(2S,4S)-4-Hydroxy-2,3,4,5-tetrahydrodipicolinate => 2,3,4,5-Tetrahydrodipicolinate. 2,3,4,5-Tetrahydrodipicolinate + NADP+ + H2O <=> (2S,4S)-4-Hydroxy-2,3,4,5-tetrahydrodipicolinate + NADPH + H+ (R04199, EC 1.17.1.8). Catalysed by 4-hydroxy-tetrahydrodipicolinate reductase: dapB.

[Other genes on the map]
asd (G3341_00040): aspartate-semialdehyde dehydrogenase [K00133; EC 1.2.1.11]

This pathway is Monobactam biosynthesis - Providencia vermicola.
KEGG pathway pvc00261
Class: Metabolism > Biosynthesis of other secondary metabolites
